EMBL GEMs Acetobacter orientalis 21F 2: Glycerophospholipid metabolism
Organism: Acetobacter orientalis 21F 2
111 reactions and 12 genes.
The model file names no subsystems; reactions are grouped by the subsystem or pathway that their identifiers have in BiGG, VMH, KEGG or MetaCyc, so a group may be only a fragment of its pathway.

reaction | equation | compartment | EC | gene rule | PMID
2AGPEAT120: 2-acyl-glycerophospho-ethanolamine acyltransferase (n-C12:0) | 2-Acyl-sn-glycero-3-phosphoethanolamine (n-C12:0) + ATP + Dodecanoate (n-C12:0) → AMP + Phosphatidylethanolamine (didodecanoyl, n-C12:0) + Diphosphate | cytosol | - | - | -
2AGPEAT140: 2-acyl-glycerophospho-ethanolamine acyltransferase (n-C14:0) | 2-Acyl-sn-glycero-3-phosphoethanolamine (n-C14:0) + ATP + Tetradecanoate (n-C14:0) → AMP + Phosphatidylethanolamine (ditetradecanoyl, n-C14:0) + Diphosphate | cytosol | - | - | -
2AGPGAT160: 2-acyl-glycerophospho-glycerol acyltransferase (n-C16:0) | 2-Acyl-sn-glycero-3-phosphoglycerol (n-C16:0) + ATP + Hexadecanoate (n-C16:0) → AMP + Phosphatidylglycerol (dihexadecanoyl, n-C16:0) + Diphosphate | cytosol | - | - | -
ACPPAT120: Acyl-(acyl carrier protein):phosphate acyltransferase (C12:0) | Dodecanoyl-ACP (n-C12:0ACP) + H+ + Phosphate → Acyl carrier protein + Dodecanoly-phosphate (n-C12:0) | cytosol | - | WP_048840211.1 or (ACZKOO_RS01075 and WP_048840211.1) | -
APG3PAT120: Acyl-phosphate:glycerol-3-phosphate acyltransferase (C12:0) | Dodecanoly-phosphate (n-C12:0) + Glycerol 3-phosphate → 1-dodecanoyl-sn-glycerol 3-phosphate + H+ + Phosphate | cytosol | - | WP_084594350.1 | -
AGPAT120: 1-tetradecanoyl-sn-glycerol 3-phosphate O-acyltransferase (n-C12:0) | 1-dodecanoyl-sn-glycerol 3-phosphate + Dodecanoyl-ACP (n-C12:0ACP) → Acyl carrier protein + 1,2-didodecanoyl-sn-glycerol 3-phosphate | cytosol | 2.3.1.51 | WP_048840444.1 | -
DASYN120: CDP-diacylglycerol synthetase (n-C12:0) | CTP + H+ + 1,2-didodecanoyl-sn-glycerol 3-phosphate → CDP-1,2-didodecanoylglycerol + Diphosphate | cytosol | 2.7.7.41 | WP_048840540.1 | -
PGSA120: Phosphatidylglycerol synthase (n-C12:0) | CDP-1,2-didodecanoylglycerol + Glycerol 3-phosphate → CMP + H+ + Phosphatidylglycerophosphate (didodecanoyl, n-C12:0) | cytosol | 2.7.8.5 | WP_048841672.1 | -
PGPP120: Phosphatidylglycerol phosphate phosphatase (n-C14:0) | H2O + Phosphatidylglycerophosphate (didodecanoyl, n-C12:0) → Phosphatidylglycerol (didodecanoyl, n-C12:0) + Phosphate | cytosol | 3.1.3.27 | WP_048841785.1 | -
ACPPAT140: Acyl-(acyl carrier protein):phosphate acyltransferase (C14:0) | H+ + Myristoyl-ACP (n-C14:0ACP) + Phosphate → Acyl carrier protein + Tetradecanoyl-phosphate (n-C14:0) | cytosol | - | WP_048840211.1 or (ACZKOO_RS01075 and WP_048840211.1) | -
APG3PAT140: Acyl-phosphate:glycerol-3-phosphate acyltransferase (C14:0) | Glycerol 3-phosphate + Tetradecanoyl-phosphate (n-C14:0) → 1-tetradecanoyl-sn-glycerol 3-phosphate + H+ + Phosphate | cytosol | - | WP_084594350.1 | -
AGPAT140: 1-tetradecanoyl-sn-glycerol 3-phosphate O-acyltransferase (n-C14:0) | 1-tetradecanoyl-sn-glycerol 3-phosphate + Myristoyl-ACP (n-C14:0ACP) → Acyl carrier protein + 1,2-ditetradecanoyl-sn-glycerol 3-phosphate | cytosol | 2.3.1.51 | WP_048840444.1 | -
DASYN140: CDP-diacylglycerol synthetase (n-C14:0) | CTP + H+ + 1,2-ditetradecanoyl-sn-glycerol 3-phosphate → CDP-1,2-ditetradecanoylglycerol + Diphosphate | cytosol | 2.7.7.41 | WP_048840540.1 | -
PGSA140: Phosphatidylglycerol synthase (n-C14:0) | CDP-1,2-ditetradecanoylglycerol + Glycerol 3-phosphate → CMP + H+ + Phosphatidylglycerophosphate (ditetradecanoyl, n-C14:0) | cytosol | - | WP_048841672.1 | -
PGPP140: Phosphatidylglycerol phosphate phosphatase (n-C14:0) | H2O + Phosphatidylglycerophosphate (ditetradecanoyl, n-C14:0) → Phosphatidylglycerol (ditetradecanoyl, n-C14:0) + Phosphate | cytosol | - | WP_048841785.1 | -
ACPPAT141: Acyl-(acyl carrier protein):phosphate acyltransferase (C14:1) | H+ + Phosphate + Cis-tetradec-7-enoyl-[acyl-carrier protein] (n-C14:1) → Acyl carrier protein + Tetradecanoyl-phosphate (n-C14:1) | cytosol | - | WP_048840211.1 or (ACZKOO_RS01075 and WP_048840211.1) | -
APG3PAT141: Acyl-phosphate:glycerol-3-phosphate acyltransferase (C14:1) | Glycerol 3-phosphate + Tetradecanoyl-phosphate (n-C14:1) → 1-tetradec-7-enoyl-sn-glycerol 3-phosphate + H+ + Phosphate | cytosol | - | WP_084594350.1 | -
AGPAT141: 1-tetradec-7-enoyl-sn-glycerol 3-phosphate O-acyltransferase (n-C14:1) | 1-tetradec-7-enoyl-sn-glycerol 3-phosphate + Cis-tetradec-7-enoyl-[acyl-carrier protein] (n-C14:1) → Acyl carrier protein + 1,2-ditetradec-7-enoyl-sn-glycerol 3-phosphate | cytosol | 2.3.1.51 | WP_048840444.1 | -
DASYN141: CDP-diacylglycerol synthetase (n-C14:1) | CTP + H+ + 1,2-ditetradec-7-enoyl-sn-glycerol 3-phosphate → CDP-1,2-ditetradec-7-enoylglycerol + Diphosphate | cytosol | 2.7.7.41 | WP_048840540.1 | -
PGSA141: Phosphatidylglycerol synthase (n-C14:1) | CDP-1,2-ditetradec-7-enoylglycerol + Glycerol 3-phosphate → CMP + H+ + Phosphatidylglycerophosphate (ditetradec-7-enoyl, n-C14:1) | cytosol | - | WP_048841672.1 | -
PGPP141: Phosphatidylglycerol phosphate phosphatase (n-C14:1) | H2O + Phosphatidylglycerophosphate (ditetradec-7-enoyl, n-C14:1) → Phosphatidylglycerol (ditetradec-7-enoyl, n-C14:1) + Phosphate | cytosol | - | WP_048841785.1 | -
ACPPAT160: Acyl-(acyl carrier protein):phosphate acyltransferase (C16:0) | H+ + Palmitoyl-ACP (n-C16:0ACP) + Phosphate → Acyl carrier protein + Hexadecanoyl-phosphate (n-C16:0) | cytosol | - | WP_048840211.1 or (ACZKOO_RS01075 and WP_048840211.1) | -
APG3PAT160: Acyl-phosphate:glycerol-3-phosphate acyltransferase (C16:0) | Glycerol 3-phosphate + Hexadecanoyl-phosphate (n-C16:0) → 1-hexadecanoyl-sn-glycerol 3-phosphate + H+ + Phosphate | cytosol | - | WP_084594350.1 | -
AGPAT160: 1-hexadecanoyl-sn-glycerol 3-phosphate O-acyltransferase (n-C16:0) | 1-hexadecanoyl-sn-glycerol 3-phosphate + Palmitoyl-ACP (n-C16:0ACP) → Acyl carrier protein + 1,2-dihexadecanoyl-sn-glycerol 3-phosphate | cytosol | 2.3.1.51 | WP_048840444.1 | -
DASYN160: CDP-diacylglycerol synthetase (n-C16:0) | CTP + H+ + 1,2-dihexadecanoyl-sn-glycerol 3-phosphate → CDP-1,2-dihexadecanoylglycerol + Diphosphate | cytosol | 2.7.7.41 | WP_048840540.1 | -
CDPPT160 | CDP-1,2-dihexadecanoylglycerol + Myo-Inositol → CMP + H+ + Phosphatidyl 1D myo inositol | cytosol | - | - | -
PGSA160: Phosphatidylglycerol synthase (n-C16:0) | CDP-1,2-dihexadecanoylglycerol + Glycerol 3-phosphate → CMP + H+ + Phosphatidylglycerophosphate (dihexadecanoyl, n-C16:0) | cytosol | 2.7.8.5 | WP_048841672.1 | -
PGPP160: Phosphatidylglycerol phosphate phosphatase (n-C16:0) | H2O + Phosphatidylglycerophosphate (dihexadecanoyl, n-C16:0) → Phosphatidylglycerol (dihexadecanoyl, n-C16:0) + Phosphate | cytosol | 3.1.3.27 | WP_048841785.1 | -
PSSA160: Phosphatidylserine syntase (n-C16:0) | CDP-1,2-dihexadecanoylglycerol + L-Serine → CMP + H+ + Phosphatidylserine (dihexadecanoyl, n-C16:0) | cytosol | 2.7.8.8 | WP_084594348.1 | -
PSD160: Phosphatidylserine decarboxylase (n-C16:0) | H+ + Phosphatidylserine (dihexadecanoyl, n-C16:0) → CO2 + Phosphatidylethanolamine (dihexadecanoyl, n-C16:0) | cytosol | 4.1.1.65 | ACZKOO_RS11160 | -
ACPPAT161: Acyl-(acyl carrier protein):phosphate acyltransferase (C16:1) | H+ + Cis-hexadec-9-enoyl-[acyl-carrier protein] (n-C16:1) + Phosphate → Acyl carrier protein + Hexadecanoyl-phosphate (n-C16:1) | cytosol | - | WP_048840211.1 or (ACZKOO_RS01075 and WP_048840211.1) | -
APG3PAT161: Acyl-phosphate:glycerol-3-phosphate acyltransferase (C16:1) | Glycerol 3-phosphate + Hexadecanoyl-phosphate (n-C16:1) → 1-hexadec-9-enoyl-sn-glycerol 3-phosphate + H+ + Phosphate | cytosol | - | WP_084594350.1 | -
AGPAT161: 1-hexadec-7-enoyl-sn-glycerol 3-phosphate O-acyltransferase (n-C16:1) | 1-hexadec-9-enoyl-sn-glycerol 3-phosphate + Cis-hexadec-9-enoyl-[acyl-carrier protein] (n-C16:1) → Acyl carrier protein + 1,2-dihexadec-9-enoyl-sn-glycerol 3-phosphate | cytosol | 2.3.1.51 | WP_048840444.1 | -
DASYN161: CDP-diacylglycerol synthetase (n-C16:1) | CTP + H+ + 1,2-dihexadec-9-enoyl-sn-glycerol 3-phosphate → CDP-1,2-dihexadec-9-enoylglycerol + Diphosphate | cytosol | 2.7.7.41 | WP_048840540.1 | -
PGSA161: Phosphatidylglycerol synthase (n-C16:1) | CDP-1,2-dihexadec-9-enoylglycerol + Glycerol 3-phosphate → CMP + H+ + Phosphatidylglycerophosphate (dihexadec-9-enoyl, n-C16:1) | cytosol | 2.7.8.5 | WP_048841672.1 | -
PGPP161: Phosphatidylglycerol phosphate phosphatase (n-C16:1) | H2O + Phosphatidylglycerophosphate (dihexadec-9-enoyl, n-C16:1) → Phosphatidylglycerol (dihexadec-9-enoyl, n-C16:1) + Phosphate | cytosol | 3.1.3.27 | WP_048841785.1 | -
ACPPAT180: Acyl-(acyl carrier protein):phosphate acyltransferase (C18:0) | H+ + Octadecanoyl-ACP (n-C18:0ACP) + Phosphate → Acyl carrier protein + Octadecanoyl-phosphate (n-C18:0) | cytosol | - | WP_048840211.1 or (ACZKOO_RS01075 and WP_048840211.1) | -
APG3PAT180: Acyl-phosphate:glycerol-3-phosphate acyltransferase (C18:0) | Glycerol 3-phosphate + Octadecanoyl-phosphate (n-C18:0) → 1-octadecanoyl-sn-glycerol 3-phosphate + H+ + Phosphate | cytosol | - | WP_084594350.1 | -
AGPAT180: 1-octadecanoyl-sn-glycerol 3-phosphate O-acyltransferase (n-C18:0) | 1-octadecanoyl-sn-glycerol 3-phosphate + Octadecanoyl-ACP (n-C18:0ACP) → Acyl carrier protein + 1,2-dioctadecanoyl-sn-glycerol 3-phosphate | cytosol | 2.3.1.51 | WP_048840444.1 | -
DASYN180: CDP-diacylglycerol synthetase (n-C18:0) | CTP + H+ + 1,2-dioctadecanoyl-sn-glycerol 3-phosphate → CDP-1,2-dioctadecanoylglycerol + Diphosphate | cytosol | 2.7.7.41 | WP_048840540.1 | -
PGSA180: Phosphatidylglycerol synthase (n-C18:0) | CDP-1,2-dioctadecanoylglycerol + Glycerol 3-phosphate → CMP + H+ + Phosphatidylglycerophosphate (dioctadecanoyl, n-C18:0) | cytosol | 2.7.8.5 | WP_048841672.1 | -
PGPP180: Phosphatidylglycerol phosphate phosphatase (n-C18:0) | H2O + Phosphatidylglycerophosphate (dioctadecanoyl, n-C18:0) → Phosphatidylglycerol (dioctadecanoyl, n-C18:0) + Phosphate | cytosol | 3.1.3.27 | WP_048841785.1 | -
PSSA180: Phosphatidylserine syntase (n-C18:0) | CDP-1,2-dioctadecanoylglycerol + L-Serine → CMP + H+ + Phosphatidylserine (dioctadecanoyl, n-C18:0) | cytosol | 2.7.8.8 | WP_084594348.1 | -
PSD180: Phosphatidylserine decarboxylase (n-C18:0) | H+ + Phosphatidylserine (dioctadecanoyl, n-C18:0) → CO2 + Phosphatidylethanolamine (dioctadecanoyl, n-C18:0) | cytosol | 4.1.1.65 | ACZKOO_RS11160 | -
ACPPAT181: Acyl-(acyl carrier protein):phosphate acyltransferase (C18:1) | H+ + Cis-octadec-11-enoyl-[acyl-carrier protein] (n-C18:1) + Phosphate → Acyl carrier protein + Octadecanoyl-phosphate (n-C18:1) | cytosol | - | WP_048840211.1 or (ACZKOO_RS01075 and WP_048840211.1) | -
APG3PAT181: Acyl-phosphate:glycerol-3-phosphate acyltransferase (C18:1) | Glycerol 3-phosphate + Octadecanoyl-phosphate (n-C18:1) → 1-octadec-11-enoyl-sn-glycerol 3-phosphate + H+ + Phosphate | cytosol | - | WP_084594350.1 | -
AGPAT181: 1-octadec-7-enoyl-sn-glycerol 3-phosphate O-acyltransferase (n-C18:1) | 1-octadec-11-enoyl-sn-glycerol 3-phosphate + Cis-octadec-11-enoyl-[acyl-carrier protein] (n-C18:1) → Acyl carrier protein + 1,2-dioctadec-11-enoyl-sn-glycerol 3-phosphate | cytosol | 2.3.1.51 | WP_048840444.1 | -
DASYN181: CDP-diacylglycerol synthetase (n-C18:1) | CTP + H+ + 1,2-dioctadec-11-enoyl-sn-glycerol 3-phosphate → CDP-1,2-dioctadec-11-enoylglycerol + Diphosphate | cytosol | 2.7.7.41 | WP_048840540.1 | -
PGSA181: Phosphatidylglycerol synthase (n-C18:1) | CDP-1,2-dioctadec-11-enoylglycerol + Glycerol 3-phosphate → CMP + H+ + Phosphatidylglycerophosphate (dioctadec-11-enoyl, n-C18:1) | cytosol | 2.7.8.5 | WP_048841672.1 | -
PGPP181: Phosphatidylglycerol phosphate phosphatase (n-C18:1) | H2O + Phosphatidylglycerophosphate (dioctadec-11-enoyl, n-C18:1) → Phosphatidylglycerol (dioctadec-11-enoyl, n-C18:1) + Phosphate | cytosol | 3.1.3.27 | WP_048841785.1 | -
PSSA181: Phosphatidylserine syntase (n-C18:1) | CDP-1,2-dioctadec-11-enoylglycerol + L-Serine → CMP + H+ + Phosphatidylserine (dioctadec-11-enoyl, n-C18:1) | cytosol | 2.7.8.8 | - | -
PSD181: Phosphatidylserine decarboxylase (n-C18:1) | H+ + Phosphatidylserine (dioctadec-11-enoyl, n-C18:1) → CO2 + Phosphatidylethanolamine (dioctadec-11-enoyl, n-C18:1) | cytosol | 4.1.1.65 | - | -
DAGK120: Diacylglycerol kinase (n-C12:0) | 1,2-Diacyl-sn-glycerol (didodecanoyl, n-C12:0) + ATP → ADP + H+ + 1,2-didodecanoyl-sn-glycerol 3-phosphate | cytosol | - | - | -
DAGK140: Diacylglycerol kinase (n-C14:0) | 1,2-Diacyl-sn-glycerol (ditetradecanoyl, n-C14:0) + ATP → ADP + H+ + 1,2-ditetradecanoyl-sn-glycerol 3-phosphate | cytosol | - | - | -
DAGK141: Diacylglycerol kinase (n-C14:1) | 1,2-Diacyl-sn-glycerol (ditetradec-7-enoyl, n-C14:1) + ATP → ADP + H+ + 1,2-ditetradec-7-enoyl-sn-glycerol 3-phosphate | cytosol | - | - | -
DAGK160: Diacylglycerol kinase (n-C16:0) | 1,2-Diacyl-sn-glycerol (dihexadecanoyl, n-C16:0) + ATP → ADP + H+ + 1,2-dihexadecanoyl-sn-glycerol 3-phosphate | cytosol | 2.7.1.107 | - | -
DAGK161: Diacylglycerol kinase (n-C16:1) | 1,2-Diacyl-sn-glycerol (dihexadec-9-enoyl, n-C16:1) + ATP → ADP + H+ + 1,2-dihexadec-9-enoyl-sn-glycerol 3-phosphate | cytosol | - | - | -
DAGK181: Diacylglycerol kinase (n-C18:1) | 1,2-Diacyl-sn-glycerol (dioctadec-11-enoyl, n-C18:1) + ATP → ADP + H+ + 1,2-dioctadec-11-enoyl-sn-glycerol 3-phosphate | cytosol | - | - | -
LPLIPAL2A161: Lysophospholipase L2 (2-acylglycerophosphotidate, n-C16:1) | 2-hexadec-9-enoyl-sn-glycerol 3-phosphate + H2O → Glycerol 3-phosphate + 2 H+ + Hexadecenoate (n-C16:1) | cytosol | - | - | -
G3PD1: Glycerol-3-phosphate dehydrogenase (NAD) | Glycerol 3-phosphate + NAD+ ⇌ Dihydroxyacetone phosphate + H+ + NADH | cytosol | 1.1.1.94 | WP_048840650.1 | -
G3PD2_1: Glycerol-3-phosphate dehydrogenase (NADP) | Dihydroxyacetone phosphate + H+ + NADPH → Glycerol 3-phosphate + NADP+ | cytosol | 1.1.1.94 | WP_048840650.1 | -
2AGPEAT161: 2-acyl-glycerophospho-ethanolamine acyltransferase (n-C16:1) | 2-Acyl-sn-glycero-3-phosphoethanolamine (n-C16:1) + ATP + Hexadecenoate (n-C16:1) → AMP + Phosphatidylethanolamine (dihexadec-9enoyl, n-C16:1) + Diphosphate | cytosol | - | - | -
LPLIPAL2E180: Lysophospholipase L2 (2-acylglycerophosphoethanolamine, n-C18:0) | 2-Acyl-sn-glycero-3-phosphoethanolamine (n-C18:0) + H2O → Sn-Glycero-3-phosphoethanolamine + H+ + Octadecanoate (n-C18:0) | cytosol | 3.1.1.5 | - | -
GPDDA2: Glycerophosphodiester phosphodiesterase (Glycerophosphoethanolamine) | Sn-Glycero-3-phosphoethanolamine + H2O → Ethanolamine + Glycerol 3-phosphate + H+ | cytosol | 3.1.4.46 | WP_048839828.1 | -
LPLIPAL2E181: Lysophospholipase L2 (2-acylglycerophosphoethanolamine, n-C18:1) | 2-Acyl-sn-glycero-3-phosphoethanolamine (n-C18:1) + H2O → Sn-Glycero-3-phosphoethanolamine + H+ + Octadecenoate (n-C18:1) | cytosol | - | - | -
PGPP120pp: Phosphatidylglycerol phosphate phosphatase (periplasm, n-C14:0) | H2O + Phosphatidylglycerophosphate (didodecanoyl, n-C12:0) → Phosphatidylglycerol (didodecanoyl, n-C12:0) + Phosphate | periplasm | 3.1.3.27 | WP_048841785.1 | -
CLPNS120pp: Cardiolipin synthase (periplasmic, n-C12:0) | 2 Phosphatidylglycerol (didodecanoyl, n-C12:0) ⇌ Cardiolipin (tetradodecanoyl, n-C12:0) + Glycerol | periplasm | - | WP_084594493.1 | -
CLPNH120pp: Cardiolipin hydrolase (periplasm, n-C12:0) | Cardiolipin (tetradodecanoyl, n-C12:0) + H2O → H+ + 1,2-didodecanoyl-sn-glycerol 3-phosphate + Phosphatidylglycerol (didodecanoyl, n-C12:0) | periplasm | - | - | -
PAPA120pp: Phosphatidate phosphatase (periplasmic, n-C12:0) | H2O + 1,2-didodecanoyl-sn-glycerol 3-phosphate → 1,2-Diacyl-sn-glycerol (didodecanoyl, n-C12:0) + Phosphate | periplasm | - | - | -
PLIPA2A120pp: Phospholipase A2 (phosphatidate, n-C12:0) (periplasm) | H2O + 1,2-didodecanoyl-sn-glycerol 3-phosphate → 1-dodecanoyl-sn-glycerol 3-phosphate + Dodecanoate (n-C12:0) + H+ | periplasm | 3.1.1.4 | - | -
LPLIPAL1A120pp: Lysophospholipase L1 (2-acylglycerophosphotidate, n-C12:0) (periplasm) | 1-dodecanoyl-sn-glycerol 3-phosphate + H2O → Dodecanoate (n-C12:0) + Glycerol 3-phosphate + H+ | periplasm | 3.1.1.5 | - | -
CLPNS140pp: Cardiolipin synthase (periplasmic, n-C14:0) | 2 Phosphatidylglycerol (ditetradecanoyl, n-C14:0) ⇌ Cardiolipin (tetratetradecanoyl, n-C14:0) + Glycerol | periplasm | - | WP_084594493.1 | -
CLPNH140pp: Cardiolipin hydrolase (periplasm, n-C14:0) | Cardiolipin (tetratetradecanoyl, n-C14:0) + H2O → H+ + 1,2-ditetradecanoyl-sn-glycerol 3-phosphate + Phosphatidylglycerol (ditetradecanoyl, n-C14:0) | periplasm | - | - | -
PAPA140pp: Phosphatidate phosphatase (periplasmic, n-C14:0) | H2O + 1,2-ditetradecanoyl-sn-glycerol 3-phosphate → 1,2-Diacyl-sn-glycerol (ditetradecanoyl, n-C14:0) + Phosphate | periplasm | - | - | -
PLIPA2A140pp: Phospholipase A2 (phosphatidate, n-C14:0) (periplasm) | H2O + 1,2-ditetradecanoyl-sn-glycerol 3-phosphate → 1-tetradecanoyl-sn-glycerol 3-phosphate + H+ + Tetradecanoate (n-C14:0) | periplasm | 3.1.1.4 | - | -
LPLIPAL1A140pp: Lysophospholipase L1 (2-acylglycerophosphotidate, n-C14:0) (periplasm) | 1-tetradecanoyl-sn-glycerol 3-phosphate + H2O → Glycerol 3-phosphate + H+ + Tetradecanoate (n-C14:0) | periplasm | 3.1.1.5 | - | -
CLPNS141pp: Cardiolipin synthase (periplasmic, n-C14:1) | 2 Phosphatidylglycerol (ditetradec-7-enoyl, n-C14:1) ⇌ Cardiolipin (tetratetradec-7-enoyl, n-C14:1) + Glycerol | periplasm | - | WP_084594493.1 | -
CLPNH141pp: Cardiolipin hydrolase (periplasm, n-C14:1) | Cardiolipin (tetratetradec-7-enoyl, n-C14:1) + H2O → H+ + 1,2-ditetradec-7-enoyl-sn-glycerol 3-phosphate + Phosphatidylglycerol (ditetradec-7-enoyl, n-C14:1) | periplasm | - | - | -
PAPA141pp: Phosphatidate phosphatase (periplasmic, n-C14:1) | H2O + 1,2-ditetradec-7-enoyl-sn-glycerol 3-phosphate → 1,2-Diacyl-sn-glycerol (ditetradec-7-enoyl, n-C14:1) + Phosphate | periplasm | - | - | -
PLIPA2A141pp: Phospholipase A2 (phosphatidate, n-C14:1) (periplasm) | H2O + 1,2-ditetradec-7-enoyl-sn-glycerol 3-phosphate → 1-tetradec-7-enoyl-sn-glycerol 3-phosphate + H+ + Tetradecenoate (n-C14:1) | periplasm | 3.1.1.4 | - | -
LPLIPAL1A141pp: Lysophospholipase L1 (2-acylglycerophosphotidate, n-C14:1) (periplasm) | 1-tetradec-7-enoyl-sn-glycerol 3-phosphate + H2O → Glycerol 3-phosphate + H+ + Tetradecenoate (n-C14:1) | periplasm | 3.1.1.5 | - | -
CLPNS160pp: Cardiolipin synthase (periplasmic, n-C16:0) | 2 Phosphatidylglycerol (dihexadecanoyl, n-C16:0) ⇌ Cardiolipin (tetrahexadecanoyl, n-C16:0) + Glycerol | periplasm | - | WP_084594493.1 | -
CLPNH160pp: Cardiolipin hydrolase (periplasm, n-C16:0) | Cardiolipin (tetrahexadecanoyl, n-C16:0) + H2O → H+ + 1,2-dihexadecanoyl-sn-glycerol 3-phosphate + Phosphatidylglycerol (dihexadecanoyl, n-C16:0) | periplasm | - | - | -
PAPA160pp: Phosphatidate phosphatase (periplasmic, n-C16:0) | H2O + 1,2-dihexadecanoyl-sn-glycerol 3-phosphate → 1,2-Diacyl-sn-glycerol (dihexadecanoyl, n-C16:0) + Phosphate | periplasm | 3.1.3.4 | - | -
PLIPA2A160pp: Phospholipase A2 (phosphatidate, n-C16:0) (periplasm) | H2O + 1,2-dihexadecanoyl-sn-glycerol 3-phosphate → 1-hexadecanoyl-sn-glycerol 3-phosphate + H+ + Hexadecanoate (n-C16:0) | periplasm | 3.1.1.4 | - | -
LPLIPAL1A160pp: Lysophospholipase L1 (2-acylglycerophosphotidate, n-C16:0) (periplasm) | 1-hexadecanoyl-sn-glycerol 3-phosphate + H2O → Glycerol 3-phosphate + H+ + Hexadecanoate (n-C16:0) | periplasm | 3.1.1.5 | - | -
PLIPA1G160pp: Phospholipase A1 (phosphatidylglycerol, n-C16:0) (periplasm) | H2O + Phosphatidylglycerol (dihexadecanoyl, n-C16:0) → 2-Acyl-sn-glycero-3-phosphoglycerol (n-C16:0) + H+ + Hexadecanoate (n-C16:0) | periplasm | - | - | -
CLPNS161pp: Cardiolipin synthase (periplasmic, n-C16:1) | 2 Phosphatidylglycerol (dihexadec-9-enoyl, n-C16:1) ⇌ Cardiolipin (tetrahexadec-9-enoyl, n-C16:1) + Glycerol | periplasm | - | WP_084594493.1 | -
CLPNH161pp: Cardiolipin hydrolase (periplasm, n-C16:1) | Cardiolipin (tetrahexadec-9-enoyl, n-C16:1) + H2O → H+ + 1,2-dihexadec-9-enoyl-sn-glycerol 3-phosphate + Phosphatidylglycerol (dihexadec-9-enoyl, n-C16:1) | periplasm | - | - | -
PAPA161pp: Phosphatidate phosphatase (periplasmic, n-C16:1) | H2O + 1,2-dihexadec-9-enoyl-sn-glycerol 3-phosphate → 1,2-Diacyl-sn-glycerol (dihexadec-9-enoyl, n-C16:1) + Phosphate | periplasm | - | - | -
PLIPA1A161pp: Phospholipase A1 (phosphatidate, n-C16:1) (periplasm) | H2O + 1,2-dihexadec-9-enoyl-sn-glycerol 3-phosphate → 2-hexadec-9-enoyl-sn-glycerol 3-phosphate + Hexadecenoate (n-C16:1) | periplasm | - | - | -
CLPNS180pp: Cardiolipin synthase (periplasmic, n-C18:0) | 2 Phosphatidylglycerol (dioctadecanoyl, n-C18:0) ⇌ Cardiolipin (tetraoctadecanoyl, n-C18:0) + Glycerol | periplasm | - | WP_084594493.1 | -
CLPNH180pp: Cardiolipin hydrolase (periplasm, n-C18:0) | Cardiolipin (tetraoctadecanoyl, n-C18:0) + H2O → H+ + 1,2-dioctadecanoyl-sn-glycerol 3-phosphate + Phosphatidylglycerol (dioctadecanoyl, n-C18:0) | periplasm | - | - | -
PLIPA2A180pp: Phospholipase A2 (phosphatidate, n-C18:0) (periplasm) | H2O + 1,2-dioctadecanoyl-sn-glycerol 3-phosphate → 1-octadecanoyl-sn-glycerol 3-phosphate + H+ + Octadecanoate (n-C18:0) | periplasm | 3.1.1.4 | - | -
LPLIPAL1A180pp: Lysophospholipase L1 (2-acylglycerophosphotidate, n-C18:0) (periplasm) | 1-octadecanoyl-sn-glycerol 3-phosphate + H2O → Glycerol 3-phosphate + H+ + Octadecanoate (n-C18:0) | periplasm | 3.1.1.5 | - | -
CLPNS181pp: Cardiolipin synthase (periplasmic, n-C18:1) | 2 Phosphatidylglycerol (dioctadec-11-enoyl, n-C18:1) ⇌ Cardiolipin (tetraoctadec-11-enoyl, n-C18:1) + Glycerol | periplasm | - | WP_084594493.1 | -
CLPNH181pp: Cardiolipin hydrolase (periplasm, n-C18:1) | Cardiolipin (tetraoctadec-11-enoyl, n-C18:1) + H2O → H+ + 1,2-dioctadec-11-enoyl-sn-glycerol 3-phosphate + Phosphatidylglycerol (dioctadec-11-enoyl, n-C18:1) | periplasm | - | - | -
PAPA181pp: Phosphatidate phosphatase (periplasmic, n-C18:1) | H2O + 1,2-dioctadec-11-enoyl-sn-glycerol 3-phosphate → 1,2-Diacyl-sn-glycerol (dioctadec-11-enoyl, n-C18:1) + Phosphate | periplasm | - | - | -
PGPP140pp: Phosphatidylglycerol phosphate phosphatase (periplasm, n-C14:0) | H2O + Phosphatidylglycerophosphate (ditetradecanoyl, n-C14:0) → Phosphatidylglycerol (ditetradecanoyl, n-C14:0) + Phosphate | periplasm | - | WP_048841785.1 | -
PGPP141pp: Phosphatidylglycerol phosphate phosphatase (periplasm, n-C14:1) | H2O + Phosphatidylglycerophosphate (ditetradec-7-enoyl, n-C14:1) → Phosphatidylglycerol (ditetradec-7-enoyl, n-C14:1) + Phosphate | periplasm | - | WP_048841785.1 | -
PGPP160pp: Phosphatidylglycerol phosphate phosphatase (periplasm, n-C16:0) | H2O + Phosphatidylglycerophosphate (dihexadecanoyl, n-C16:0) → Phosphatidylglycerol (dihexadecanoyl, n-C16:0) + Phosphate | periplasm | 3.1.3.27 | WP_048841785.1 | -
PGPP161pp: Phosphatidylglycerol phosphate phosphatase (periplasm, n-C16:1) | H2O + Phosphatidylglycerophosphate (dihexadec-9-enoyl, n-C16:1) → Phosphatidylglycerol (dihexadec-9-enoyl, n-C16:1) + Phosphate | periplasm | 3.1.3.27 | WP_048841785.1 | -
PGPP180pp: Phosphatidylglycerol phosphate phosphatase (periplasm, n-C18:0) | H2O + Phosphatidylglycerophosphate (dioctadecanoyl, n-C18:0) → Phosphatidylglycerol (dioctadecanoyl, n-C18:0) + Phosphate | periplasm | 3.1.3.27 | WP_048841785.1 | -
PGPP181pp: Phosphatidylglycerol phosphate phosphatase (periplasm, n-C18:1) | H2O + Phosphatidylglycerophosphate (dioctadec-11-enoyl, n-C18:1) → Phosphatidylglycerol (dioctadec-11-enoyl, n-C18:1) + Phosphate | periplasm | 3.1.3.27 | WP_048841785.1 | -
PLIPA1E120pp: Phospholipase A1 (phosphatidylethanolamine, n-C12:0) (periplasm) | H2O + Phosphatidylethanolamine (didodecanoyl, n-C12:0) → 2-Acyl-sn-glycero-3-phosphoethanolamine (n-C12:0) + Dodecanoate (n-C12:0) + H+ | periplasm | - | - | -
PLIPA1E140pp: Phospholipase A1 (phosphatidylethanolamine, n-C14:0) (periplasm) | H2O + Phosphatidylethanolamine (ditetradecanoyl, n-C14:0) → 2-Acyl-sn-glycero-3-phosphoethanolamine (n-C14:0) + H+ + Tetradecanoate (n-C14:0) | periplasm | - | - | -
PLIPA1E161pp: Phospholipase A1 (phosphatidylethanolamine, n-C16:1) (periplasm) | H2O + Phosphatidylethanolamine (dihexadec-9enoyl, n-C16:1) → 2-Acyl-sn-glycero-3-phosphoethanolamine (n-C16:1) + H+ + Hexadecenoate (n-C16:1) | periplasm | - | - | -
PLIPA1E180pp: Phospholipase A1 (phosphatidylethanolamine, n-C18:0) (periplasm) | H2O + Phosphatidylethanolamine (dioctadecanoyl, n-C18:0) → 2-Acyl-sn-glycero-3-phosphoethanolamine (n-C18:0) + H+ + Octadecanoate (n-C18:0) | periplasm | 3.1.1.32 | - | -
PLIPA1E181pp: Phospholipase A1 (phosphatidylethanolamine, n-C18:1) (periplasm) | H2O + Phosphatidylethanolamine (dioctadec-11-enoyl, n-C18:1) → 2-Acyl-sn-glycero-3-phosphoethanolamine (n-C18:1) + H+ + Octadecenoate (n-C18:1) | periplasm | - | - | -
PLIPA2E160pp: Phospholipase A2 (phosphatidylethanolamine, n-C16:0) (periplasm) | H2O + Phosphatidylethanolamine (dihexadecanoyl, n-C16:0) → 1-Acyl-sn-glycero-3-phosphoethanolamine (n-C16:0) + H+ + Hexadecanoate (n-C16:0) | periplasm | - | - | -
LPLIPAL1E160pp: Lysophospholipase L1 (2-acylglycerophosphoethanolamine, n-C16:0) (periplasm) | 1-Acyl-sn-glycero-3-phosphoethanolamine (n-C16:0) + H2O → Sn-Glycero-3-phosphoethanolamine + H+ + Hexadecanoate (n-C16:0) | periplasm | - | - | -

Genes: WP_048840211.1, ACZKOO_RS01075, WP_048840444.1, WP_084594350.1, WP_084594493.1, WP_048840540.1, WP_048840650.1, WP_048839828.1, WP_048841785.1, WP_048841672.1, ACZKOO_RS11160, WP_084594348.1